A KEGG organism pathway
Organism: Phycodurus eques (leafy seadragon) (Eukaryotes > Animals > Fishes > other Teleostei)
Genes are placed on KEGG's reference pathway by orthology. The organism may not use every step.

Genes:
  cdk7 (133399824): cyclin-dependent kinase 7 [K02202; EC 2.7.11.22, 2.7.11.23]
  pole (133399792): LOW QUALITY PROTEIN: DNA polymerase epsilon catalytic subunit A [K02324; EC 2.7.7.7]
  pole2 (133413231): DNA polymerase epsilon subunit 2 isoform X1 [K02325; EC 2.7.7.7]
  pole3 (133395710): DNA polymerase epsilon subunit 3 isoform X1 [K02326; EC 2.7.7.7]
  pold1 (133415234): DNA polymerase delta catalytic subunit [K02327; EC 2.7.7.7]
  pold2 (133399691): DNA polymerase delta subunit 2 [K02328]
  polr2a (133397737): DNA-directed RNA polymerase II subunit RPB1 [K03006; EC 2.7.7.6]
  polr2l (133416221): DNA-directed RNA polymerases I, II, and III subunit RPABC5 [K03007]
  polr2j (133408983): DNA-directed RNA polymerase II subunit RPB11-a [K03008]
  polr2k (133395392): DNA-directed RNA polymerases I, II, and III subunit RPABC4 [K03009]
  polr2b (133407352): DNA-directed RNA polymerase II subunit RPB2 [K03010; EC 2.7.7.6]
  polr2c (133406571): DNA-directed RNA polymerase II subunit RPB3 [K03011]
  polr2d (133405087): DNA-directed RNA polymerase II subunit RPB4 [K03012]
  polr2eb (133406843): DNA-directed RNA polymerases I, II, and III subunit RPABC1 [K03013]
  polr2f (133415363): DNA-directed RNA polymerases I, II, and III subunit RPABC2 [K03014]
  polr2g (133408032): DNA-directed RNA polymerase II subunit RPB7 [K03015]
  polr2h (133406291): DNA-directed RNA polymerases I, II, and III subunit RPABC3 [K03016]
  polr2i (133405103): DNA-directed RNA polymerase II subunit RPB9 [K03017]
  gtf2h1 (133402404): general transcription factor IIH subunit 1 [K03141]
  gtf2h2 (133400449): general transcription factor IIH subunit 2 isoform X1 [K03142]
  gtf2h3 (133399856): general transcription factor IIH subunit 3 isoform X1 [K03143]
  gtf2h4 (133395883): general transcription factor IIH subunit 4 [K03144]
  pold3 (133411609): DNA polymerase delta subunit 3 isoform X1 [K03504]
  pold4 (133403510): DNA polymerase delta subunit 4 [K03505]
  pole4 (133406415): DNA polymerase epsilon subunit 4 isoform X1 [K03506; EC 2.7.7.7]
  rbx1 (133414852): E3 ubiquitin-protein ligase RBX1 [K03868; EC 2.3.2.32]
  pcna (133400592): proliferating cell nuclear antigen [K04802]
  ccnh (133400068): cyclin-H isoform X1 [K06634]
  rpa1 (133405460): replication protein A 70 kDa DNA-binding subunit isoform X1 [K07466]
  133415606: replication protein A 70 kDa DNA-binding subunit-like [K07466]
  ddb2 (133402369): DNA damage-binding protein 2 [K10140]
  ercc8 (133399897): DNA excision repair protein ERCC-8 isoform X1 [K10570]
  cul4a (133399082): cullin-4A isoform X1 [K10609]
  cul4b (133407497): cullin-4B [K10609]
  ddb1 (133399130): DNA damage-binding protein 1 [K10610]
  rpa2 (133401312): replication protein A 32 kDa subunit [K10739]
  rpa3 (133395942): replication protein A 14 kDa subunit isoform X1 [K10740]
  lig1 (133412055): DNA ligase 1 isoform X1 [K10747; EC 6.5.1.1, 6.5.1.6, 6.5.1.7]
  rfc1 (133403829): replication factor C subunit 1 isoform X1 [K10754]
  rfc4 (133406181): replication factor C subunit 4 [K10755]
  rfc2 (133413872): replication factor C subunit 2 isoform X1 [K10755]
  rfc5 (133399642): replication factor C subunit 5 isoform X1 [K10756]
  rfc3 (133415926): replication factor C subunit 3 [K10756]
  xpc (133404401): DNA repair protein complementing XP-C cells isoform X1 [K10838]
  133405920: UV excision repair protein RAD23 homolog B-like isoform X1 [K10839]
  rad23b (133413659): UV excision repair protein RAD23 homolog B [K10839]
  rad23aa (133415194): RAD23 homolog A, nucleotide excision repair protein a [K10839]
  cetn2 (133407697): uncharacterized protein cetn2 [K10840]
  cetn4 (133407978): uncharacterized protein cetn4 isoform X1 [K10840]
  ercc6 (133410043): DNA excision repair protein ERCC-6 [K10841]
  mnat1 (133412638): CDK-activating kinase assembly factor MAT1 [K10842]
  ercc3 (133396679): general transcription and DNA repair factor IIH helicase subunit XPB isoform X1 [K10843; EC 5.6.2.4]
  ercc2 (133405200): general transcription and DNA repair factor IIH helicase subunit XPD isoform X1 [K10844; EC 5.6.2.3]
  gtf2h5 (133416771): general transcription factor IIH subunit 5 [K10845]
  ercc5 (133399072): DNA excision repair protein ERCC-5 [K10846]
  xpa (133403700): DNA repair protein complementing XP-A cells [K10847]
  ercc4 (133418278): DNA repair endonuclease XPF isoform X1 [K10848; EC 3.1.-.-]
  ercc1 (133410692): DNA excision repair protein ERCC-1 isoform X1 [K10849]
  polr2m (133416461): DNA-directed RNA polymerase II subunit GRINL1A [K21987]
  uvssa (133407439): UV-stimulated scaffold protein A [K23720]

The pathway described above: Nucleotide excision repair - Phycodurus eques (leafy seadragon)
KEGG pathway pee03420
Class: Genetic Information Processing > Replication and repair

Nucleotide excision repair (NER) is a mechanism to recognize and repair bulky DNA damage caused by compounds, environmental carcinogens, and exposure to UV-light. In humans hereditary defects in the NER pathway are linked to at least three diseases: xeroderma pigmentosum (XP), Cockayne syndrome (CS), and trichothiodystrophy (TTD). The repair of damaged DNA involves at least 30 polypeptides within two different sub-pathways of NER known as transcription-coupled repair (TCR-NER) and global genome repair (GGR-NER). TCR refers to the expedited repair of lesions located in the actively transcribed strand of genes by RNA polymerase II (RNAP II). In GGR-NER the first step of damage recognition involves XPC-hHR23B complex together with XPE complex (in prokaryotes, uvrAB complex). The following steps of GGR-NER and TCR-NER are similar.
